L-tryptophan biosynthesis in Marinitenerispora sediminis

Class: Amino-acid biosynthesis. Proteins placed by automatic annotation (unreviewed entries).

Sub-pathway: L-tryptophan from chorismate
Step 1 of 5: anthranilate synthase (EC 4.1.3.27). Genes: DEF24_25975 (A0A368SYA3)
  chorismate + L-glutamine = anthranilate + pyruvate + L-glutamate + H(+) [RHEA:21732]
Step 2 of 5: anthranilate phosphoribosyltransferase (EC 2.4.2.18). Genes: trpD (DEF24_09170, A0A368T6Y0)
  N-(5-phospho-beta-D-ribosyl)anthranilate + diphosphate = 5-phospho-alpha-D-ribose 1-diphosphate + anthranilate [RHEA:11768]
Step 4 of 5: indole-3-glycerol-phosphate synthase (EC 4.1.1.48). Genes: trpC (DEF24_21795, A0A368T0B4)
  1-(2-carboxyphenylamino)-1-deoxy-D-ribulose 5-phosphate + H(+) = (1S,2R)-1-C-(indol-3-yl)glycerol 3-phosphate + CO2 + H2O [RHEA:23476]
Step 5 of 5: tryptophan synthase (EC 4.2.1.20). Genes: trpB (DEF24_21800, A0A368T0J6), trpA (DEF24_21805, A0A368T3Z2)
  (1S,2R)-1-C-(indol-3-yl)glycerol 3-phosphate + L-serine = D-glyceraldehyde 3-phosphate + L-tryptophan + H2O [RHEA:10532]
